Protein lipoylation via endogenous pathway in Plasmopara halstedii

Class: Protein modification. Proteins placed by automatic annotation (unreviewed entries).

Sub-pathway: protein N(6)-(lipoyl)lysine from octanoyl-[acyl-carrier-protein]
Step 2 of 2: lipoyl synthase (EC 2.8.1.8). Genes: A0A0P1ADW3
  [[Fe-S] cluster scaffold protein carrying a second [4Fe-4S](2+) cluster] + N(6)-octanoyl-L-lysyl-[protein] + 2 oxidized [2Fe-2S]-[ferredoxin] + 2 S-adenosyl-L-methionine + 4 H(+) = [[Fe-S] cluster scaffold protein] + N(6)-[(R)-dihydrolipoyl]-L-lysyl-[protein] + 4 Fe(3+) + 2 hydrogen sulfide + 2 5'-deoxyadenosine + 2 L-methionine + 2 reduced [2Fe-2S]-[ferredoxin] [RHEA:16585]

Not placed at a step:
Other members. Genes: A0A0N7L3P5
